Amino Acid Metabolism in Rothia nasimurium PT 32
Subsystem of EMBL GEMs Rothia nasimurium PT 32, a genome-scale metabolic model of Rothia nasimurium PT 32. It holds 4 reactions and 6 genes.
The model file names no subsystems; reactions are grouped by the subsystem or pathway that their identifiers have in BiGG, VMH, KEGG or MetaCyc, so a group may be only a fragment of its pathway.

reaction | equation | compartment | EC | gene rule | PMID
L-alanine dehydrogenase | L-Alanine + H2O + Nicotinamide adenine dinucleotide -> H+ + Nicotinamide adenine dinucleotide - reduced + Ammonium + Pyruvate | cytosol | 1.4.1.1 | WP_083090652.1 | -
Pyridoxal-5-phosphate synthase | Glyceraldehyde 3-phosphate + L-Glutamine + Alpha-D-Ribose 5-phosphate -> L-Glutamate + H+ + 3 H2O + Phosphate + Pyridoxal 5'-phosphate | cytosol | - | WP_083091891.1 and WP_083091892.1 | -
Ornithine transacetylase | N2-Acetyl-L-ornithine + L-Glutamate <-> N-Acetyl-L-glutamate + Ornithine | cytosol | 2.3.1.35 | WP_083090910.1 or WP_083090971.1 | -
PUTA3 | L-Glutamate 5-semialdehyde + H2O + Nicotinamide adenine dinucleotide -> L-Glutamate + 2 H+ + Nicotinamide adenine dinucleotide - reduced | cytosol | 1.2.1.88 | WP_083091803.1 | -